Coenzyme F0 biosynthesis in Natronobacterium texcoconense

Class: Cofactor biosynthesis. Proteins placed by automatic annotation (unreviewed entries).

Member: 7,8-didemethyl-8-hydroxy-5-deazariboflavin synthase (EC 4.3.1.32). Genes: cofG (SAMN04489842_0282, A0A1H0ZGN4)
  5-amino-5-(4-hydroxybenzyl)-6-(D-ribitylimino)-5,6-dihydrouracil + S-adenosyl-L-methionine = 7,8-didemethyl-8-hydroxy-5-deazariboflavin + 5'-deoxyadenosine + L-methionine + NH4(+) + H(+) [RHEA:55204]
